# Fluorobenzoate degradation - Botrimarina mediterranea
KEGG pathway bmei00364
Organism: Botrimarina mediterranea (Prokaryotes > Bacteria > Planctomycetota > Botrimarina)
Projected from a reference pathway through KEGG orthologs, so not all of it need apply to this organism.
Class: Metabolism > Xenobiotics biodegradation and metabolism

Reactions
- 5-Fluoromuconolactone => 2-Maleylacetate. 5-Fluoromuconolactone + H2O <=> 2-Maleylacetate + Hydrofluoric acid (R08120, EC 3.1.1.45). Catalysed by carboxymethylenebutenolidase: clcD (Spa11_13590).
- 4-Fluoromuconolactone => 2-Maleylacetate. 4-Fluoromuconolactone + H2O <=> 2-Maleylacetate + Hydrofluoric acid (R08121, EC 3.1.1.45). Catalysed by carboxymethylenebutenolidase: clcD.
